EMBL GEMs Tolumonas auensis DSM 9187: Sulfur metabolism
Organism: Tolumonas auensis DSM 9187
4 reactions and 3 genes.
The model file names no subsystems; reactions are grouped by the subsystem or pathway that their identifiers have in BiGG, VMH, KEGG or MetaCyc, so a group may be only a fragment of its pathway.

1. FMNH2 dependent monooxygenase
   Reduced FMN + O2 + Taurine → Aminoacetaldehyde + FMN + H+ + H2O + Sulfite  (cytosol)

2. Aminoacetaldehyde oxidation
   Aminoacetaldehyde + H2O + NAD+ → Glycine + 2 H+ + NADH  (cytosol)
   Genes: WP_015878512.1

3. Sulfite reductase (NADPH2), EC 1.8.1.2
   5 H+ + 3 NADPH + Sulfite → 3 H2O + Hydrogen sulfide + 3 NADP+  (cytosol)
   Genes: WP_015879419.1 and WP_015879420.1

4. Metanesulfonate reductase  NADPH2, EC 1.8.2.2
   3 H2O + 3 NADP+ + Methanethiol ⇌ 4 H+ + Methanesulfonate + 3 NADPH  (cytosol)

Genes: WP_015878512.1, WP_015879419.1, WP_015879420.1